Pathway: Nitrogen metabolism - Naegleria gruberi
KEGG pathway ngr00910
Organism: Naegleria gruberi (Eukaryotes > Protists > Heterolobosea > Tetramitia)
Projected from a reference pathway through KEGG orthologs, so not all of it need apply to this organism.
Class: Metabolism > Energy metabolism

The biological process of the nitrogen cycle is a complex interplay among different microorganisms catalyzing different reactions, where nitrogen is found in various oxidation states ranging from +5 in nitrate to -3 in ammonia. The core nitrogen cycle involves four reduction pathways and two oxidation pathways. Nitrogen fixation is the process of reducing atmospheric molecular nitrogen to ammonia, a biologically useful reduced form incorporated into amino acids and other vital compounds. The ability of fixing atmospheric nitrogen by the nitrogenase enzyme complex is present in restricted prokaryotes (diazotrophs). The other reduction pathways are assimilatory nitrate reduction and dissimilatory nitrate reduction both for conversion to ammonia, and denitrification. Denitrification is a respiration in which nitrate or nitrite is reduced as a terminal electron acceptor under low oxygen or anoxic conditions, producing gaseous nitrogen compounds (N2, NO and N2O) to the atmosphere. The two oxidation pathways are nitrification and anaerobic ammonium oxidation (anammox). Nitrification is the oxidation of ammonia (NH3) with oxygen into nitrite followed by the oxidation of nitrite into nitrate. The first step is performed by ammonia-oxidizing microorganisms (e.g., Nitrosomonas and Nitrosococcus) and the second step by nitrite-oxidizing microorganisms (e.g., Nitrobacter). Anammox is a biochemical process of oxidizing ammonium (NH4+) into dinitrogen gas (N2) using nitrite as an electron acceptor. It occurs in the anammoxosome, a membrane bound compartment inside the cytoplasm, of anammox bacteria (e.g., Planctomycetes).

Reactions
- Ammonia => L-Glutamine. ATP + L-Glutamate + Ammonia <=> ADP + Orthophosphate + L-Glutamine (R00253, EC 6.3.1.2). Catalysed by glutamine synthetase: NAEGRDRAFT_82922.
- L-Glutamate <=> Ammonia. L-Glutamate + NAD+ + H2O <=> 2-Oxoglutarate + Ammonia + NADH + H+ (R00243, EC 1.4.1.3). Catalysed by glutamate dehydrogenase (NAD(P)+): NAEGRDRAFT_37816.
- L-Glutamate <=> Ammonia. L-Glutamate + NADP+ + H2O <=> 2-Oxoglutarate + Ammonia + NADPH + H+ (R00248, EC 1.4.1.3). Catalysed by glutamate dehydrogenase (NAD(P)+): NAEGRDRAFT_37816.
- CO2 => HCO3-. HCO3- + H+ <=> CO2 + H2O (R10092, EC 4.2.1.1). Catalysed by carbonic anhydrase: NAEGRDRAFT_75346, NAEGRDRAFT_76222, NAEGRDRAFT_76305.
- 2-Nitropropane => Nitrite. Ethylnitronate + Oxygen + Reduced FMN <=> Acetaldehyde + Nitrite + FMN + H2O (R00025, EC 1.13.12.16). Catalysed by nitronate monooxygenase: NAEGRDRAFT_75075.
